DUX1: predicted functional interactions
Reactome functional interaction network. Organism: Homo sapiens.

DUX1 has a predicted functional interaction (classifier score) with DUX3 (0.92).